Organism: Panicum hallii
Source: MapMan bin assignment (PLAZA 5.0)

Genes assigned to this bin (1):
- Pahal.5G389700

MapMan bin: Amino acid metabolism > degradation > branched-chain amino acid > branched-chain alpha-keto acid dehydrogenase complex > lipoamide acyltransferase component E2
Identifier: 4.2.7.2.2
Parent bin: Amino acid metabolism > degradation > branched-chain amino acid > branched-chain alpha-keto acid dehydrogenase complex
